Gluconeogenesis in Strix nigrolineata

Class: Carbohydrate biosynthesis. Proteins placed by automatic annotation (unreviewed entries).

Member: phosphoenolpyruvate carboxykinase (GTP) (EC 4.1.1.32). Genes: Pck1 (CICNIG_R00096, A0A7K8URP8)
  oxaloacetate + GTP = phosphoenolpyruvate + GDP + CO2 [RHEA:10388]
  L-seryl-[protein] + GTP = O-phospho-L-seryl-[protein] + GDP + H(+) [RHEA:64020]
Member: fructose-bisphosphatase (EC 3.1.3.11). Genes: Fbp2 (CICNIG_R04089, A0A7K8V1N2), Fbp1 (CICNIG_R04088, A0A7K8V422)
  beta-D-fructose 1,6-bisphosphate + H2O = beta-D-fructose 6-phosphate + phosphate [RHEA:11064]
Member: glucose-6-phosphatase (EC 3.1.3.9). Genes: G6pc2 (CICNIG_R11843, A0A7K8V5J0), G6pc (CICNIG_R00166, A0A7K8VEB8)
  D-glucose 6-phosphate + H2O = D-glucose + phosphate [RHEA:16689]
Member: triose-phosphate isomerase (EC 5.3.1.1); methylglyoxal synthase (EC 4.2.3.3). Genes: Tpi1 (CICNIG_R03260, A0A7K8VAA6)
  D-glyceraldehyde 3-phosphate = dihydroxyacetone phosphate [RHEA:18585]
  dihydroxyacetone phosphate = methylglyoxal + phosphate [RHEA:17937]
